# KRBOX4
Organism: Homo sapiens
Evidence: text mining, prediction, high-throughput screens or automatic expansion of pathway diagrams; not curated as such by hand
Identifier: Q5JUW0
Protein name: KRAB domain-containing protein 4

Text-mined or predicted regulation:
- Transcription factors without a cited paper, each regulates transcription of KRBOX4: CTCF, EGR1, ETS1 [PAZAR, DoRothEA confidence D]